One subsystem of Gut microbiome atlas model msp_0302, a genome-scale metabolic model of unclassified Clostridiales 2 (metagenomic species pangenome msp_0302): 9 reactions.
The model file names no subsystems; reactions are grouped by the subsystem or pathway that their identifiers have in BiGG, VMH, KEGG or MetaCyc, so a group may be only a fragment of its pathway.

1. 5,10-methylenetetrahydrofolate:NADP+ oxidoreductase, EC 1.5.1.5
   NADP + 5-10-Methylenetetrahydrofolate <-> NADPH + 5-10-Methenyltetrahydrofolate  (cytosol)

2. 5,10-Methenyltetrahydrofolate 5-hydrolase(decyclizing), EC 3.5.4.9, 6.3.4.3
   H2O + 5-10-Methenyltetrahydrofolate <-> H+ + 10-Formyltetrahydrofolate  (cytosol)

3. 10-Formyltetrahydrofolate:L-methionyl-tRNA N-formyltransferase, EC 2.1.2.9
   10-Formyltetrahydrofolate + L-Methionyl-tRNA -> H+ + Tetrahydrofolate + N-Formylmethionyl-tRNA  (cytosol)

4. Formate:tetrahydrofolate ligase (ADP-forming), EC 3.5.4.9, 6.3.4.3
   ATP + Formate + Tetrahydrofolate -> ADP + Phosphate + 10-Formyltetrahydrofolate  (cytosol)

5. 5,6,7,8-Tetrahydrofolate:NAD+ oxidoreductase, EC 1.5.1.3
   2 NAD + Tetrahydrofolate <-> 2 NADH + 2 H+ + Folate  (cytosol)

6. S-Aminomethyldihydrolipoylprotein:(6S)-tetrahydrofolate, EC 2.1.2.10
   H2O + 5-10-Methenyltetrahydrofolate <-> H+ + 5-Formyltetrahydrofolate  (cytosol)

7. 5-Formyltetrahydrofolate cyclo-ligase (ADP-forming), EC 6.3.3.2
   ATP + 5-Formyltetrahydrofolate -> ADP + Phosphate + 5-10-Methenyltetrahydrofolate  (cytosol)

8. rxn03005, EC 2.1.2.2
   H2O + 5-10-Methenyltetrahydrofolate + GAR -> 2 H+ + Tetrahydrofolate + N-Formyl-GAR  (cytosol)

9. 5-methyltetrahydrofolate:NAD+ oxidoreductase, EC 1.5.1.20
   NADH + H+ + 5-10-Methylenetetrahydrofolate -> NAD + 5-Methyltetrahydrofolate  (cytosol)

Subsystem: One carbon pool by folate